Urate degradation in Streptomyces jumonjinensis

Class: Purine metabolism. Proteins placed by automatic annotation (unreviewed entries).

Sub-pathway: (S)-allantoin from urate
Step 1 of 3: factor independent urate hydroxylase (EC 1.7.3.3). Genes: pucL (FF041_21435, A0A646KK56)
  urate + O2 + H2O = 5-hydroxyisourate + H2O2 [RHEA:21368]
